One subsystem of AGORA2 Collinsella aerofaciens ERR1203940, a genome-scale metabolic model of Collinsella aerofaciens ERR1203940, version 2.01: 4 reactions and 5 genes.

- L-cysteinylglycine + H2O => L-cysteine + Glycine in the cytosol. Alanyl Aminopeptidase (Cys-Gly) (EC 3.4.11.1, 3.4.11.2, 3.4.11.23, 3.4.13.-, 3.4.13.18), encoded by (ERR1203940.contigs.RAST.CDS.356 or ERR1203940.contigs.RAST.CDS.1573) or (ERR1203940.contigs.RAST.CDS.962 or ERR1203940.contigs.RAST.CDS.1624) or ERR1203940.contigs.RAST.CDS.1507.
- ATP + L-cysteine + L-glutamate => ADP + gamma-L-Glutamyl-L-cysteine + H+ + phosphate in the cytosol. Gamma-Glutamylcysteine Synthetase (EC 6.3.2.2), no gene assigned.
- ATP + gamma-L-Glutamyl-L-cysteine + Glycine => ADP + Reduced glutathione + H+ + phosphate in the cytosol. Glutathione Synthetase (EC 6.3.2.3), no gene assigned.
- L-cysteinylglycine + L-glutamate => Reduced glutathione + H2O in the cytosol. Gamma-glutamyltransferase (EC 2.3.2.2), no gene assigned.

Genes: ERR1203940.contigs.RAST.CDS.356, ERR1203940.contigs.RAST.CDS.1573, ERR1203940.contigs.RAST.CDS.962, ERR1203940.contigs.RAST.CDS.1624, ERR1203940.contigs.RAST.CDS.1507

Subsystem: Glutathione metabolism